A KEGG organism pathway
Organism: Bacillus tropicus (Prokaryotes > Bacteria > Bacilli > Bacillus)
Projected from a reference pathway through KEGG orthologs, so not all of it need apply to this organism.
Only part of this genome's gene assignments is listed here.

[Reactions]
- 3-Dehydroshikimate => 3,4-Dihydroxybenzoate. 3-Dehydroshikimate <=> 3,4-Dihydroxybenzoate + H2O (R01627, EC 4.2.1.118). Catalysed by 3-dehydroshikimate dehydratase: asbF (FJR70_09665).
- 3,4-Dihydroxybenzoate => (3,4-Dihydroxybenzoyl)adenylate. ATP + 3,4-Dihydroxybenzoate <=> Diphosphate + (3,4-Dihydroxybenzoyl)adenylate (R12576, EC 6.2.1.62). Catalysed by 3,4-dihydroxybenzoate---[aryl-carrier protein] ligase: asbC (FJR70_09680).
- (3,4-Dihydroxybenzoyl)adenylate => 3,4-Dihydroxybenzoyl-[aryl-carrier protein]. (3,4-Dihydroxybenzoyl)adenylate + Aryl-carrier protein <=> AMP + 3,4-Dihydroxybenzoyl-[aryl-carrier protein] (R12577, EC 6.2.1.62). Catalysed by 3,4-dihydroxybenzoate---[aryl-carrier protein] ligase: asbC.

[Other genes on the map]
- asbA (FJR70_09690): spermidine-citrate ligase [K24108; EC 6.3.2.-]
- asbD (FJR70_09675): aryl carrier protein AsbD [K24111]

The pathway described above: Biosynthesis of various siderophores - Bacillus tropicus
KEGG pathway btro00975
Class: Metabolism > Biosynthesis of other secondary metabolites

[Modules complete in this genome]
- Petrobactin biosynthesis, spermidine => petrobactin (M01060)
